S-Adenosyl-L-Methionine Biosynthesis (SMP0438212)

Organism: Lautropia mirabilis ATCC 51599
Category: Metabolite Pathway / Metabolic
Propagated by homology from SMP0000857

Description
S-adenosyl-L-methionine biosynthesis(SAM) is synthesized in the cytosol of the cell from L-methionine and ATP. This reaction is catalyzed by methionine adenosyltransferase. L methione is taken up from the environment through a complex reaction coupled transport and then proceeds too synthesize the s adenosylmethionine through a adenosylmethionine synthase. S-adenosylmethionine then interacts with a hydrogen ion through an adenosylmethionine decarboxylase resulting in a carbon dioxide and a S-adenosyl 3-methioninamine. This compound interacts with a putrescine through a spermidine synthase resulting in a spermidine, a hydrogen ion and a S-methyl-5'-thioadenosine. The latter compound is degraded by interacting with a water molecule through a 5' methylthioadenosine nucleosidase resulting in an adenine and a S-methylthioribose which is then release into the environment

Proteins
Spermidine synthase

Genes in the diagram
scpA, HMPREF0551_0650, mreB, speG, HMPREF0551_1054, HMPREF0551_0580, HMPREF0551_2447, HMPREF0551_0579

Compounds and other labels in the diagram
5'-S-methyl-5'-thioadenosine; 5-Methylthioribose; Acetyl-CoA; Adenine; Adenosine diphosphate; Adenosine triphosphate; Carbon dioxide; Coenzyme A; Hydrogen Ion; L-Methionine; Magnesium; N8-Acetylspermidine; Phosphate; Protein; Putrescine; Pyrophosphate; Pyruvic acid; S-Adenosylmethioninamine; S-Adenosylmethionine; Spermidine; Water

Reactions among these elements
1. Putrescine + S-Adenosylmethioninamine => Spermidine + Hydrogen Ion + 5'-S-methyl-5'-thioadenosine; catalysed by Spermidine synthase